Isopentenyl diphosphate biosynthesis via DXP pathway in Denitratisoma oestradiolicum

Class: Isoprenoid biosynthesis. Proteins placed by automatic annotation (unreviewed entries).

Sub-pathway: isopentenyl diphosphate from 1-deoxy-D-xylulose 5-phosphate
Step 1 of 6: 1-deoxy-D-xylulose-5-phosphate reductoisomerase (EC 1.1.1.267). Genes: dxr (DENOEST_0898, A0A6S6XV55)
  2-C-methyl-D-erythritol 4-phosphate + NADP(+) = 1-deoxy-D-xylulose 5-phosphate + NADPH + H(+) [RHEA:13717]
Step 2 of 6: 2-C-methyl-D-erythritol 4-phosphate cytidylyltransferase (EC 2.7.7.60). Genes: ispD (DENOEST_0812, A0A6S6XV98)
  2-C-methyl-D-erythritol 4-phosphate + CTP + H(+) = 4-CDP-2-C-methyl-D-erythritol + diphosphate [RHEA:13429]
Step 3 of 6: 4-(cytidine 5'-diphospho)-2-C-methyl-D-erythritol kinase (EC 2.7.1.148). Genes: ispE (DENOEST_3635, A0A6S6XXM9)
  4-CDP-2-C-methyl-D-erythritol + ATP = 4-CDP-2-C-methyl-D-erythritol 2-phosphate + ADP + H(+) [RHEA:18437]
Step 4 of 6: 2-C-methyl-D-erythritol 2,4-cyclodiphosphate synthase (EC 4.6.1.12). Genes: ispF (DENOEST_0813, A0A6S6Y5Y2)
  4-CDP-2-C-methyl-D-erythritol 2-phosphate = 2-C-methyl-D-erythritol 2,4-cyclic diphosphate + CMP [RHEA:23864]
Step 5 of 6: (E)-4-hydroxy-3-methylbut-2-enyl-diphosphate synthase (flavodoxin) (EC 1.17.7.3). Genes: ispG (DENOEST_2789, A0A6S6XV77)
  (2E)-4-hydroxy-3-methylbut-2-enyl diphosphate + oxidized [flavodoxin] + H2O + 2 H(+) = 2-C-methyl-D-erythritol 2,4-cyclic diphosphate + reduced [flavodoxin] [RHEA:43604]
Step 6 of 6: 4-hydroxy-3-methylbut-2-enyl diphosphate reductase (EC 1.17.7.4). Genes: ispH (DENOEST_0873, A0A6S6Y632)
  isopentenyl diphosphate + 2 oxidized [2Fe-2S]-[ferredoxin] + H2O = (2E)-4-hydroxy-3-methylbut-2-enyl diphosphate + 2 reduced [2Fe-2S]-[ferredoxin] + 2 H(+) [RHEA:24488]
  dimethylallyl diphosphate + 2 oxidized [2Fe-2S]-[ferredoxin] + H2O = (2E)-4-hydroxy-3-methylbut-2-enyl diphosphate + 2 reduced [2Fe-2S]-[ferredoxin] + 2 H(+) [RHEA:24825]
